29 > 5 > 4 > 1
Solanum tuberosum, MapMan bin assignment (Mercator4 v7, UniTato)

Identifier: 29.5.4.1
Parent bin: Plant organogenesis > flower formation > floral meristem identity
Child terms with annotated genes: 29 > 5 > 4 > 1 > 1 (1); 29 > 5 > 4 > 1 > 2 (1)

29 > 5 > 4 > 1 > 1 (1):
Soltu.DM.03G032420

29 > 5 > 4 > 1 > 2 (1):
Soltu.DM.02G021480
